Ectoine biosynthesis in Streptomyces pluripotens

Class: Amine and polyamine biosynthesis. Proteins placed by automatic annotation (unreviewed entries).

Sub-pathway: L-ectoine from L-aspartate 4-semialdehyde
Step 1 of 3: diaminobutyrate--2-oxoglutarate transaminase (EC 2.6.1.76). Genes: ectB (LK07_07420, A0A221NV90), ectB (LK07_33095, A0A221P7E5)
  L-2,4-diaminobutanoate + 2-oxoglutarate = L-aspartate 4-semialdehyde + L-glutamate [RHEA:11160]
Step 2 of 3: diaminobutyrate acetyltransferase (EC 2.3.1.178). Genes: ectA (LK07_07415, A0A221NVB2)
  L-2,4-diaminobutanoate + acetyl-CoA = (2S)-4-acetamido-2-aminobutanoate + CoA + H(+) [RHEA:16901]
Step 3 of 3: ectoine synthase (EC 4.2.1.108). Genes: ectC (LK07_07425, A0A221NVE9)
  (2S)-4-acetamido-2-aminobutanoate = L-ectoine + H2O [RHEA:17281]
